Organism: Homo sapiens
Evidence: text mining, prediction, high-throughput screens or automatic expansion of pathway diagrams; not curated as such by hand

Text-mined or predicted regulation:
Transcription factors without a cited paper, each regulates transcription of [this gene product]: CEBPA, E2F1, FOXA1, GATA3 [PAZAR, DoRothEA confidence D]

Target: DPY19L2P1
Identifier: Q6NXN4
Protein name: Putative C-mannosyltransferase DPY19L2P1